A KEGG organism pathway
Organism: Podospora bellae-mahoneyi (Eukaryotes > Fungi > Ascomycetes > Sordariomycetes)
The steps and any description are KEGG's general ones. This genome's genes are matched to them by orthology.
Only part of this genome's gene assignments is listed here.

Reaction sequence 1:
(1) Sulfate <=> Adenylyl sulfate. ATP + Sulfate <=> Diphosphate + Adenylyl sulfate (R00529, EC 2.7.7.4). Catalysed by sulfate adenylyltransferase: MET3 (QC761_120270).
(2) Adenylyl sulfate => 3'-Phosphoadenylyl sulfate. ATP + Adenylyl sulfate <=> ADP + 3'-Phosphoadenylyl sulfate (R00509, EC 2.7.1.25). Catalysed by adenylylsulfate kinase: MET14 (QC761_112790).
(3) 3'-Phosphoadenylyl sulfate => Sulfite. Thioredoxin + 3'-Phosphoadenylyl sulfate <=> Thioredoxin disulfide + Sulfite + Adenosine 3',5'-bisphosphate (R02021, EC 1.8.4.8). Catalysed by phosphoadenosine phosphosulfate reductase: MET16 (QC761_119700).
(4) Sulfite <=> Hydrogen sulfide. Hydrogen sulfide + 3 NADP+ + 3 H2O <=> Sulfite + 3 NADPH + 3 H+ (R00858, EC 1.8.1.2). Catalysed by sulfite reductase (NADPH) flavoprotein alpha-component: MET10 (QC761_406360); sulfite reductase (NADPH) hemoprotein beta-component: MET5 (QC761_124300).

Further reactions:
O-Acetyl-L-serine + Hydrogen sulfide => L-Cysteine. O-Acetyl-L-serine + Hydrogen sulfide <=> L-Cysteine + Acetate (R00897, EC 2.5.1.47). Catalysed by cysteine synthase: cys12 (QC761_111170); O-acetylhomoserine/O-acetylserine sulfhydrylase: MET15 (QC761_306930).
Sulfate <=> Adenylyl sulfate. ADP + Sulfate <=> Orthophosphate + Adenylyl sulfate (R00530, EC 2.7.7.5). Catalysed by sulfate adenylyltransferase (ADP) / ATP adenylyltransferase: APA2 (QC761_703650).
3'-Phosphoadenylyl sulfate => Adenylyl sulfate. 3'-Phosphoadenylyl sulfate + H2O <=> Adenylyl sulfate + Orthophosphate (R00508, EC 3.1.3.7). Catalysed by 3'(2'), 5'-bisphosphate nucleotidase: MET22 (QC761_407120), QC761_501490, QC761_611750.
Sulfite => Sulfate. Sulfite + Oxygen + H2O <=> Sulfate + Hydrogen peroxide (R00533, EC 1.8.3.1). Catalysed by sulfite oxidase: QC761_508150, QC761_511310.
O-Succinyl-L-homoserine + Hydrogen sulfide => Succinate + L-Homocysteine. O-Succinyl-L-homoserine + Hydrogen sulfide <=> L-Homocysteine + Succinate (R01288, EC 2.5.1.48). Catalysed by cystathionine gamma-synthase: QC761_106770, STR2 (QC761_505460).
Hydrogen sulfide => S-Sulfanylglutathione. Hydrogen sulfide + Glutathione + Quinone <=> S-Sulfanylglutathione + Hydroquinone (R11929, EC 1.8.5.8). Catalysed by eukaryotic sulfide quinone oxidoreductase: QC761_310800.
Thiosulfate => Sulfite. Thiosulfate + Cyanide ion <=> Sulfite + Thiocyanate (R01931, EC 2.8.1.1). Catalysed by thiosulfate/3-mercaptopyruvate sulfurtransferase: QC761_0087460, QC761_505190.
L-Homoserine => O-Succinyl-L-homoserine. Succinyl-CoA + L-Homoserine <=> CoA + O-Succinyl-L-homoserine (R01777, EC 2.3.1.46). Catalysed by homoserine O-acetyltransferase/O-succinyltransferase: QC761_0026790.

The pathway described above: Sulfur metabolism - Podospora bellae-mahoneyi
KEGG pathway pbel00920
Class: Metabolism > Energy metabolism

Modules complete in this genome:
Assimilatory sulfate reduction, sulfate => H2S (M00176)
